One subsystem of Hypericibacter-adhaerens (paromita98/RECONSTRUCTION-OF-GENOME-SCALE-METABOLIC-MODEL), a genome-scale metabolic model of Hypericibacter adhaerens: 3 reactions and 3 genes.

- NAD + D-erythro-3-Methylmalate → CO2 + NADH + 2-Oxobutyrate in the cytosol. (2R,3S)-3-methylmalate:NAD+ oxidoreductase (EC 1.1.1.85), encoded by NZ_CP042582_1_3213903_3212848 or NZ_CP042582_1_5079755_5080801 or NZ_CP042582_1_5257440_5256337. KEGG R00994; MetaNetX MNXR106779.
- NAD + 3-Isopropylmalate ⇌ H+ + NADH + 2-isopropyl-3-oxosuccinate in the cytosol. 3-Isopropylmalate:NAD+ oxidoreductase (EC 1.1.1.85), encoded by NZ_CP042582_1_3213903_3212848 or NZ_CP042582_1_5079755_5080801 or NZ_CP042582_1_5257440_5256337. KEGG R04426; MetaNetX MNXR100878.
- NAD + 3-Isopropylmalate → CO2 + NADH + 4MOP in the cytosol. 3-isopropylmalate dehydrogenase (EC 1.1.1.85), encoded by NZ_CP042582_1_3213903_3212848 or NZ_CP042582_1_5079755_5080801 or NZ_CP042582_1_5257440_5256337. KEGG R10052; MetaNetX MNXR113436.

Subsystem: aliphatic glucosinolate biosynthesis, side chain elongation cycle